gene28394-v1.0-hybrid targets
Fragaria vesca, PlantRegMap

Method: promoter scan with the factor's binding motif, no further support

Genes with the motif in their promoter (350):
gene00118-v1.0-hybrid, gene00156-v1.0-hybrid, gene00180-v1.0-hybrid, gene00181-v1.0-hybrid, gene00260-v1.0-hybrid, gene00341-v1.0-hybrid, gene00342-v1.0-hybrid, gene00420-v1.0-hybrid, gene00468-v1.0-hybrid, gene00611-v1.0-hybrid, gene00759-v1.0-hybrid, gene00819-v1.0-hybrid, gene01030-v1.0-hybrid, gene01092-v1.0-hybrid, gene01181-v1.0-hybrid, gene01182-v1.0-hybrid, gene01284-v1.0-hybrid, gene01296-v1.0-hybrid, gene01414-v1.0-hybrid, gene01606-v1.0-hybrid, gene01688-v1.0-hybrid, gene01793-v1.0-hybrid, gene01805-v1.0-hybrid, gene01818-v1.0-hybrid, gene01852-v1.0-hybrid,
gene01882-v1.0-hybrid, gene02194-v1.0-hybrid, gene02504-v1.0-hybrid, gene02539-v1.0-hybrid, gene02564-v1.0-hybrid, gene02651-v1.0-hybrid, gene02707-v1.0-hybrid, gene03105-v1.0-hybrid, gene03182-v1.0-hybrid, gene03195-v1.0-hybrid, gene03576-v1.0-hybrid, gene03657-v1.0-hybrid, gene03662-v1.0-hybrid, gene03663-v1.0-hybrid, gene03713-v1.0-hybrid, gene03760-v1.0-hybrid, gene03794-v1.0-hybrid, gene03844-v1.0-hybrid, gene03921-v1.0-hybrid, gene03923-v1.0-hybrid, gene03978-v1.0-hybrid, gene04205-v1.0-hybrid, gene04237-v1.0-hybrid, gene04285-v1.0-hybrid, gene04291-v1.0-hybrid,
gene04444-v1.0-hybrid, gene04504-v1.0-hybrid, gene04776-v1.0-hybrid, gene04860-v1.0-hybrid, gene04980-v1.0-hybrid, gene04992-v1.0-hybrid, gene04996-v1.0-hybrid, gene04997-v1.0-hybrid, gene05003-v1.0-hybrid, gene05332-v1.0-hybrid, gene05438-v1.0-hybrid, gene05664-v1.0-hybrid, gene05732-v1.0-hybrid, gene05789-v1.0-hybrid, gene05814-v1.0-hybrid, gene05870-v1.0-hybrid, gene05903-v1.0-hybrid, gene05917-v1.0-hybrid, gene05936-v1.0-hybrid, gene05964-v1.0-hybrid, gene06006-v1.0-hybrid, gene06083-v1.0-hybrid, gene06141-v1.0-hybrid, gene06368-v1.0-hybrid, gene06597-v1.0-hybrid,
gene07329-v1.0-hybrid, gene07380-v1.0-hybrid, gene07420-v1.0-hybrid, gene07427-v1.0-hybrid, gene07607-v1.0-hybrid, gene07624-v1.0-hybrid, gene07683-v1.0-hybrid, gene07693-v1.0-hybrid, gene07762-v1.0-hybrid, gene07797-v1.0-hybrid, gene07798-v1.0-hybrid, gene07801-v1.0-hybrid, gene07813-v1.0-hybrid, gene07910-v1.0-hybrid, gene07993-v1.0-hybrid, gene08026-v1.0-hybrid, gene08030-v1.0-hybrid, gene08033-v1.0-hybrid, gene08106-v1.0-hybrid, gene08411-v1.0-hybrid, gene08435-v1.0-hybrid, gene08455-v1.0-hybrid, gene08466-v1.0-hybrid, gene08694-v1.0-hybrid, gene08875-v1.0-hybrid,
gene08952-v1.0-hybrid, gene09071-v1.0-hybrid, gene09075-v1.0-hybrid, gene09076-v1.0-hybrid, gene09110-v1.0-hybrid, gene09174-v1.0-hybrid, gene09277-v1.0-hybrid, gene09352-v1.0-hybrid, gene09410-v1.0-hybrid, gene09417-v1.0-hybrid, gene09459-v1.0-hybrid, gene09538-v1.0-hybrid, gene09539-v1.0-hybrid, gene09636-v1.0-hybrid, gene09687-v1.0-hybrid, gene10135-v1.0-hybrid, gene10172-v1.0-hybrid, gene10177-v1.0-hybrid, gene10261-v1.0-hybrid, gene10362-v1.0-hybrid, gene10558-v1.0-hybrid, gene10605-v1.0-hybrid, gene10736-v1.0-hybrid, gene10754-v1.0-hybrid, gene11046-v1.0-hybrid,
gene11068-v1.0-hybrid, gene11071-v1.0-hybrid, gene11097-v1.0-hybrid, gene11216-v1.0-hybrid, gene11251-v1.0-hybrid, gene11253-v1.0-hybrid, gene11275-v1.0-hybrid, gene11307-v1.0-hybrid, gene11342-v1.0-hybrid, gene11541-v1.0-hybrid, gene11542-v1.0-hybrid, gene11633-v1.0-hybrid, gene11685-v1.0-hybrid, gene11734-v1.0-hybrid, gene11745-v1.0-hybrid, gene11913-v1.0-hybrid, gene11962-v1.0-hybrid, gene12137-v1.0-hybrid, gene12151-v1.0-hybrid, gene12314-v1.0-hybrid, gene12367-v1.0-hybrid, gene12549-v1.0-hybrid, gene12572-v1.0-hybrid, gene12573-v1.0-hybrid, gene12617-v1.0-hybrid,
gene12751-v1.0-hybrid, gene12912-v1.0-hybrid, gene13116-v1.0-hybrid, gene13169-v1.0-hybrid, gene13377-v1.0-hybrid, gene13488-v1.0-hybrid, gene13601-v1.0-hybrid, gene13733-v1.0-hybrid, gene13765-v1.0-hybrid, gene13827-v1.0-hybrid, gene14099-v1.0-hybrid, gene14192-v1.0-hybrid, gene14356-v1.0-hybrid, gene14364-v1.0-hybrid, gene14413-v1.0-hybrid, gene14662-v1.0-hybrid, gene15020-v1.0-hybrid, gene15253-v1.0-hybrid, gene15373-v1.0-hybrid, gene15485-v1.0-hybrid, gene15669-v1.0-hybrid, gene15857-v1.0-hybrid, gene15923-v1.0-hybrid, gene16063-v1.0-hybrid, gene16085-v1.0-hybrid,
gene16178-v1.0-hybrid, gene16647-v1.0-hybrid, gene16704-v1.0-hybrid, gene16749-v1.0-hybrid, gene16832-v1.0-hybrid, gene16908-v1.0-hybrid, gene17014-v1.0-hybrid, gene17040-v1.0-hybrid, gene17135-v1.0-hybrid, gene17164-v1.0-hybrid, gene17225-v1.0-hybrid, gene17319-v1.0-hybrid, gene17418-v1.0-hybrid, gene17554-v1.0-hybrid, gene17575-v1.0-hybrid, gene17656-v1.0-hybrid, gene17708-v1.0-hybrid, gene17901-v1.0-hybrid, gene17938-v1.0-hybrid, gene17958-v1.0-hybrid, gene18112-v1.0-hybrid, gene18113-v1.0-hybrid, gene18288-v1.0-hybrid, gene18405-v1.0-hybrid, gene18410-v1.0-hybrid,
gene18454-v1.0-hybrid, gene18550-v1.0-hybrid, gene18631-v1.0-hybrid, gene18734-v1.0-hybrid, gene18747-v1.0-hybrid, gene18799-v1.0-hybrid, gene18803-v1.0-hybrid, gene18988-v1.0-hybrid, gene19010-v1.0-hybrid, gene19014-v1.0-hybrid, gene19093-v1.0-hybrid, gene19190-v1.0-hybrid, gene19325-v1.0-hybrid, gene19387-v1.0-hybrid, gene19399-v1.0-hybrid, gene19419-v1.0-hybrid, gene19435-v1.0-hybrid, gene19496-v1.0-hybrid, gene19497-v1.0-hybrid, gene19577-v1.0-hybrid, gene19578-v1.0-hybrid, gene19593-v1.0-hybrid, gene19715-v1.0-hybrid, gene19802-v1.0-hybrid, gene19899-v1.0-hybrid,
gene19956-v1.0-hybrid, gene20181-v1.0-hybrid, gene20329-v1.0-hybrid, gene20395-v1.0-hybrid, gene20673-v1.0-hybrid, gene20889-v1.0-hybrid, gene20892-v1.0-hybrid, gene20969-v1.0-hybrid, gene20990-v1.0-hybrid, gene21018-v1.0-hybrid, gene21019-v1.0-hybrid, gene21033-v1.0-hybrid, gene21056-v1.0-hybrid, gene21327-v1.0-hybrid, gene21527-v1.0-hybrid, gene21766-v1.0-hybrid, gene22095-v1.0-hybrid, gene22096-v1.0-hybrid, gene22301-v1.0-hybrid, gene22418-v1.0-hybrid, gene22492-v1.0-hybrid, gene22542-v1.0-hybrid, gene23281-v1.0-hybrid, gene23357-v1.0-hybrid, gene23409-v1.0-hybrid,
gene23646-v1.0-hybrid, gene23674-v1.0-hybrid, gene23732-v1.0-hybrid, gene23733-v1.0-hybrid, gene23811-v1.0-hybrid, gene23881-v1.0-hybrid, gene23925-v1.0-hybrid, gene24029-v1.0-hybrid, gene24114-v1.0-hybrid, gene24115-v1.0-hybrid, gene24239-v1.0-hybrid, gene24304-v1.0-hybrid, gene24339-v1.0-hybrid, gene24364-v1.0-hybrid, gene24399-v1.0-hybrid, gene24448-v1.0-hybrid, gene24635-v1.0-hybrid, gene24693-v1.0-hybrid, gene24775-v1.0-hybrid, gene24777-v1.0-hybrid, gene24778-v1.0-hybrid, gene24866-v1.0-hybrid, gene25023-v1.0-hybrid, gene25046-v1.0-hybrid, gene25238-v1.0-hybrid,
gene25252-v1.0-hybrid, gene25349-v1.0-hybrid, gene25371-v1.0-hybrid, gene25463-v1.0-hybrid, gene25912-v1.0-hybrid, gene26101-v1.0-hybrid, gene26266-v1.0-hybrid, gene26404-v1.0-hybrid, gene26463-v1.0-hybrid, gene26758-v1.0-hybrid, gene26903-v1.0-hybrid, gene27024-v1.0-hybrid, gene27079-v1.0-hybrid, gene27207-v1.0-hybrid, gene27298-v1.0-hybrid, gene27520-v1.0-hybrid, gene27856-v1.0-hybrid, gene28190-v1.0-hybrid, gene28346-v1.0-hybrid, gene28349-v1.0-hybrid, gene28413-v1.0-hybrid, gene28745-v1.0-hybrid, gene28907-v1.0-hybrid, gene28908-v1.0-hybrid, gene29141-v1.0-hybrid,
gene29142-v1.0-hybrid, gene29368-v1.0-hybrid, gene29571-v1.0-hybrid, gene29602-v1.0-hybrid, gene29625-v1.0-hybrid, gene29628-v1.0-hybrid, gene29656-v1.0-hybrid, gene29692-v1.0-hybrid, gene29775-v1.0-hybrid, gene29784-v1.0-hybrid, gene29924-v1.0-hybrid, gene29942-v1.0-hybrid, gene30007-v1.0-hybrid, gene30026-v1.0-hybrid, gene30028-v1.0-hybrid, gene30037-v1.0-hybrid, gene30087-v1.0-hybrid, gene30130-v1.0-hybrid, gene30213-v1.0-hybrid, gene30228-v1.0-hybrid, gene30625-v1.0-hybrid, gene30957-v1.0-hybrid, gene30965-v1.0-hybrid, gene31243-v1.0-hybrid, gene31291-v1.0-hybrid,
gene31392-v1.0-hybrid, gene31934-v1.0-hybrid, gene32021-v1.0-hybrid, gene32133-v1.0-hybrid, gene32179-v1.0-hybrid, gene32272-v1.0-hybrid, gene32371-v1.0-hybrid, gene32435-v1.0-hybrid, gene32618-v1.0-hybrid, gene32660-v1.0-hybrid, gene32661-v1.0-hybrid, gene33832-v1.0-hybrid, gene33944-v1.0-hybrid, gene33975-v1.0-hybrid, gene34018-v1.0-hybrid, gene34152-v1.0-hybrid, gene34194-v1.0-hybrid, gene34250-v1.0-hybrid, gene34342-v1.0-hybrid, gene34392-v1.0-hybrid, gene34469-v1.0-hybrid, gene34638-v1.0-hybrid, gene34791-v1.0-hybrid, gene34983-v1.0-hybrid, gene35068-v1.0-hybrid
